AMP biosynthesis via de novo pathway in Maioricimonas rarisocia

Class: Purine metabolism. Proteins placed by automatic annotation (unreviewed entries).

Sub-pathway: AMP from IMP
Step 1 of 2: adenylosuccinate synthase (EC 6.3.4.4). Genes: purA (Mal4_08730, A0A517Z283)
  IMP + L-aspartate + GTP = N(6)-(1,2-dicarboxyethyl)-AMP + GDP + phosphate + 2 H(+) [RHEA:15753]
Step 2 of 2: adenylosuccinate lyase (EC 4.3.2.2). Genes: purB (Mal4_01080, A0A517Z042)
  (2S)-2-[5-amino-1-(5-phospho-beta-D-ribosyl)imidazole-4-carboxamido]succinate = 5-amino-1-(5-phospho-beta-D-ribosyl)imidazole-4-carboxamide + fumarate [RHEA:23920]
  N(6)-(1,2-dicarboxyethyl)-AMP = fumarate + AMP [RHEA:16853]
